Pathway: Lipoic acid metabolism - Limosilactobacillus gastricus
KEGG pathway lgas00785
Organism: Limosilactobacillus gastricus (Prokaryotes > Bacteria > Bacilli > Limosilactobacillus)
Projected from a reference pathway through KEGG orthologs, so not all of it need apply to this organism.
Class: Metabolism > Metabolism of cofactors and vitamins

Pyruvate oxidation, pyruvate => acetyl-CoA (module M00307, complete in this genome)
Step 1: Pyruvate + Thiamin diphosphate => 2-(alpha-Hydroxyethyl)thiamine diphosphate. Pyruvate + Thiamin diphosphate <=> 2-(alpha-Hydroxyethyl)thiamine diphosphate + CO2 (R00014, EC 1.2.4.1). Catalysed by pyruvate dehydrogenase E1 component subunit alpha: pdhA (LG045_03420); pyruvate dehydrogenase E1 component subunit beta: LG045_03425.
Step 2: 2-(alpha-Hydroxyethyl)thiamine diphosphate + Enzyme N6-(lipoyl)lysine <=> [Dihydrolipoyllysine-residue acetyltransferase] S-acetyldihydrolipoyllysine + Thiamin diphosphate (R03270, EC 1.2.4.1). Catalysed by pyruvate dehydrogenase E1 component subunit alpha: pdhA; pyruvate dehydrogenase E1 component subunit beta: LG045_03425.
Step 3: [Dihydrolipoyllysine-residue acetyltransferase] S-acetyldihydrolipoyllysine => Acetyl-CoA + Enzyme N6-(dihydrolipoyl)lysine. Acetyl-CoA + Enzyme N6-(dihydrolipoyl)lysine <=> CoA + [Dihydrolipoyllysine-residue acetyltransferase] S-acetyldihydrolipoyllysine (R02569, EC 2.3.1.12). Catalysed by pyruvate dehydrogenase E2 component (dihydrolipoyllysine-residue acetyltransferase): LG045_03430, LG045_03625.
- Alternative to steps 1-3: Pyruvate => Acetyl-CoA. Pyruvate + CoA + NAD+ <=> Acetyl-CoA + CO2 + NADH + H+ (R00209, EC 1.2.1.104). Catalysed by pyruvate dehydrogenase E1 component subunit alpha: pdhA; pyruvate dehydrogenase E1 component subunit beta: LG045_03425; dihydrolipoyl dehydrogenase: lpdA (LG045_03435), lpdA (LG045_03610); pyruvate dehydrogenase E2 component (dihydrolipoyllysine-residue acetyltransferase): LG045_03430, LG045_03625.
Step 4: Enzyme N6-(dihydrolipoyl)lysine <=> Enzyme N6-(lipoyl)lysine. Enzyme N6-(dihydrolipoyl)lysine + NAD+ <=> Enzyme N6-(lipoyl)lysine + NADH + H+ (R07618, EC 1.8.1.4). Catalysed by dihydrolipoyl dehydrogenase: lpdA.

Further reactions
- Dihydrolipoylprotein <=> Lipoylprotein. Dihydrolipoylprotein + NAD+ <=> Lipoylprotein + NADH + H+ (R03815, EC 1.8.1.4). Catalysed by dihydrolipoyl dehydrogenase: lpdA.
- (R)-Lipoate => Lipoyl-AMP. ATP + (R)-Lipoate <=> Diphosphate + Lipoyl-AMP (R07770, EC 6.3.1.20). Catalysed by lipoate---protein ligase: LG045_02460, LG045_03440, LG045_08850.
- Octanoic acid => [Lipoyl-carrier protein E2]-N6-octanoyl-L-lysine. ATP + Octanoic acid + Lipoyl-carrier protein E2 <=> [Lipoyl-carrier protein E2]-N6-octanoyl-L-lysine + AMP + Diphosphate (R12429, EC 6.3.1.20). Catalysed by lipoate---protein ligase: LG045_02460, LG045_03440, LG045_08850.
- (R)-Lipoate => Lipoylprotein. ATP + (R)-Lipoate + Glycine cleavage system H <=> Lipoylprotein + AMP + Diphosphate (R12433, EC 6.3.1.20). Catalysed by lipoate---protein ligase: LG045_02460, LG045_03440, LG045_08850.
- Dihydrolipoate => Dihydrolipoyl-AMP. ATP + Dihydrolipoate <=> Dihydrolipoyl-AMP + Diphosphate (R12434). Catalysed by lipoate---protein ligase: LG045_02460, LG045_03440, LG045_08850.
- (R)-Lipoate => Enzyme N6-(lipoyl)lysine. ATP + (R)-Lipoate + Lipoyl-carrier protein E2 <=> Enzyme N6-(lipoyl)lysine + AMP + Diphosphate (R12449, EC 6.3.1.20). Catalysed by lipoate---protein ligase: LG045_02460, LG045_03440, LG045_08850.

Other genes on the map
- LG045_07100: hypothetical protein [K02437]

Modules complete in this genome
- Pyruvate oxidation, pyruvate => acetyl-CoA (M00307)
